Benzoxazinoid biosynthesis in Xanthomonas albilineans (strain GPE PC73 / CFBP 7063)
Subsystem of Path2Models BMID000000140914, a genome-scale metabolic model of Xanthomonas albilineans (strain GPE PC73 / CFBP 7063). It holds 1 reaction and 3 genes.
The model assigns no subsystems; reactions are grouped by the KEGG pathway of their KEGG reaction, so a group may be only a fragment of its pathway. Arrows are two-way because the pipeline did not curate directions.

1. (1S,2R)-1-C-(indol-3-yl)glycerol 3-phosphate D-glyceraldehyde-3-phosphate-lyase, EC 4.1.2.8, 4.2.1.20
   indole + D-glyceraldehyde 3-phosphate ⇌ (1S,2R)-1-C-(indol-3-yl)glycerol 3-phosphate(2-)  (intracellular)
   Genes: XALc_0987 or MetaCyc_GJN1_985_MONOMER or MetaCyc_GJN1_986_MONOMER

Genes: XALc_0987, MetaCyc_GJN1_985_MONOMER, MetaCyc_GJN1_986_MONOMER